CTP biosynthesis via salvage pathway in Reinekea blandensis MED297

Class: Pyrimidine metabolism. Proteins placed by automatic annotation (unreviewed entries).

Sub-pathway: CTP from cytidine
Step 1 of 3: uridine/cytidine kinase (EC 2.7.1.48). Genes: udk (MED297_10211, A4BAC0)
  cytidine + ATP = CMP + ADP + H(+) [RHEA:24674]
  uridine + ATP = UMP + ADP + H(+) [RHEA:16825]
